One subsystem of EMBL GEMs Garciella nitratireducens DSM 15102, a genome-scale metabolic model of Garciella nitratireducens DSM 15102: 88 reactions and 43 genes.
The model file names no subsystems; reactions are grouped by the subsystem or pathway that their identifiers have in BiGG, VMH, KEGG or MetaCyc, so a group may be only a fragment of its pathway.

- 1,2-Diacyl-sn-glycerol (ditetradecanoyl, n-C14:0) [periplasm] -> 1,2-Diacyl-sn-glycerol (ditetradecanoyl, n-C14:0) [cytosol]. 1,2 diacylglycerol transport via flipping (periplasm to cytoplasm, n-C14:0), no gene assigned.
- 1,2-Diacyl-sn-glycerol (dihexadecanoyl, n-C16:0) [periplasm] -> 1,2-Diacyl-sn-glycerol (dihexadecanoyl, n-C16:0) [cytosol]. 1,2 diacylglycerol transport via flipping (periplasm to cytoplasm, n-C16:0), no gene assigned.
- 1,2-Diacyl-sn-glycerol (dihexadec-9-enoyl, n-C16:1) [periplasm] -> 1,2-Diacyl-sn-glycerol (dihexadec-9-enoyl, n-C16:1) [cytosol]. 1,2 diacylglycerol transport via flipping (periplasm to cytoplasm, n-C16:1), no gene assigned.
- 1,2-Diacyl-sn-glycerol (dioctadecanoyl, n-C18:0) [periplasm] -> 1,2-Diacyl-sn-glycerol (dioctadecanoyl, n-C18:0) [cytosol]. 1,2 diacylglycerol transport via flipping (periplasm to cytoplasm, n-C18:0), no gene assigned.
- 1,2-Diacyl-sn-glycerol (dioctadec-11-enoyl, n-C18:1) [periplasm] -> 1,2-Diacyl-sn-glycerol (dioctadec-11-enoyl, n-C18:1) [cytosol]. 1,2 diacylglycerol transport via flipping (periplasm to cytoplasm, n-C18:1), no gene assigned.
- 2-hexadec-9-enoyl-sn-glycerol 3-phosphate [periplasm] -> 2-hexadec-9-enoyl-sn-glycerol 3-phosphate [cytosol]. 2-Acyl-sn-glycero-3-phosphatidate (n-C16:1) transporter via facilitated diffusion (periplasm), no gene assigned.
- 2-Acyl-sn-glycero-3-phosphoethanolamine (n-C12:0) [periplasm] -> 2-Acyl-sn-glycero-3-phosphoethanolamine (n-C12:0) [cytosol]. 2-Acyl-sn-glycero-3-phosphoethanolamine (n-C12:0) transporter via facilitated diffusion (periplasm), no gene assigned.
- 2-Acyl-sn-glycero-3-phosphoethanolamine (n-C14:0) [periplasm] -> 2-Acyl-sn-glycero-3-phosphoethanolamine (n-C14:0) [cytosol]. 2-Acyl-sn-glycero-3-phosphoethanolamine (n-C14:0) transporter via facilitated diffusion (periplasm), no gene assigned.
- 2-Acyl-sn-glycero-3-phosphoethanolamine (n-C14:1) [periplasm] -> 2-Acyl-sn-glycero-3-phosphoethanolamine (n-C14:1) [cytosol]. 2-Acyl-sn-glycero-3-phosphoethanolamine (n-C14:1) transporter via facilitated diffusion (periplasm), no gene assigned.
- 2-Acyl-sn-glycero-3-phosphoethanolamine (n-C16:0) [periplasm] -> 2-Acyl-sn-glycero-3-phosphoethanolamine (n-C16:0) [cytosol]. 2-Acyl-sn-glycero-3-phosphoethanolamine (n-C16:0) transporter via facilitated diffusion (periplasm), no gene assigned.
- 2-Acyl-sn-glycero-3-phosphoethanolamine (n-C18:0) [periplasm] -> 2-Acyl-sn-glycero-3-phosphoethanolamine (n-C18:0) [cytosol]. 2-Acyl-sn-glycero-3-phosphoethanolamine (n-C18:0) transporter via facilitated diffusion (periplasm), no gene assigned.
- 2-Acyl-sn-glycero-3-phosphoethanolamine (n-C18:1) [periplasm] -> 2-Acyl-sn-glycero-3-phosphoethanolamine (n-C18:1) [cytosol]. 2-Acyl-sn-glycero-3-phosphoethanolamine (n-C18:1) transporter via facilitated diffusion (periplasm), no gene assigned.
- 2-Acyl-sn-glycero-3-phosphoglycerol (n-C14:0) [periplasm] -> 2-Acyl-sn-glycero-3-phosphoglycerol (n-C14:0) [cytosol]. 2-Acyl-sn-glycero-3-phosphoglycerol (n-C14:0) transporter via facilitated diffusion (periplasm), no gene assigned.
- 2-Acyl-sn-glycero-3-phosphoglycerol (n-C18:0) [periplasm] -> 2-Acyl-sn-glycero-3-phosphoglycerol (n-C18:0) [cytosol]. 2-Acyl-sn-glycero-3-phosphoglycerol (n-C18:0) transporter via facilitated diffusion (periplasm), no gene assigned.
- 2-Acyl-sn-glycero-3-phosphoglycerol (n-C18:1) [periplasm] -> 2-Acyl-sn-glycero-3-phosphoglycerol (n-C18:1) [cytosol]. 2-Acyl-sn-glycero-3-phosphoglycerol (n-C18:1) transporter via facilitated diffusion (periplasm), no gene assigned.
- Sodium [periplasm] + 3-Methylbutanoic acid [periplasm] -> Sodium [cytosol] + 3-Methylbutanoic acid [cytosol]. Na+/Isovalerate symport (periplasm), no gene assigned.
- H+ [periplasm] + 3-Oxoadipate [periplasm] <-> H+ [cytosol] + 3-Oxoadipate [cytosol]. 3OXOADPt LPAREN pp RPAREN, no gene assigned.
- H+ [periplasm] + 4-Hydroxyphenylacetate [periplasm] -> H+ [cytosol] + 4-Hydroxyphenylacetate [cytosol]. 4 hydroxyphenylacetate transport in via proton symport periplasm, encoded by WP_087679072.1.
- Phosphoenolpyruvate [cytosol] + N-Acetyl-D-glucosamine [periplasm] -> N-Acetyl-D-glucosamine 6-phosphate [cytosol] + Pyruvate [cytosol]. N-Acetyl-D-glucosamine transport via PEP:Pyr PTS  (periplasm), encoded by WP_087678639.1 and WP_087679062.1.
- Adenine [periplasm] + H+ [periplasm] <-> Adenine [cytosol] + H+ [cytosol]. Adenine transport via proton symport (reversible) (periplasm), encoded by WP_087678910.1.
- Adenosine [periplasm] + H+ [periplasm] <-> Adenosine [cytosol] + H+ [cytosol]. Adenosine transport in via proton symport (periplasm), encoded by WP_087679071.1.
- ATP [cytosol] + H2O [cytosol] + D-Alanyl-D-alanine [periplasm] -> ADP [cytosol] + D-Alanyl-D-alanine [cytosol] + H+ [cytosol] + Phosphate [cytosol]. D-alanyl-D-alanine (DalaDala) transport via ABC system (periplasm), no gene assigned.
- L-Alanine [periplasm] + Sodium [periplasm] -> L-Alanine [cytosol] + Sodium [cytosol]. L-alanine transport in via sodium symport (periplasm), encoded by WP_087677955.1.
- Phosphoenolpyruvate [cytosol] + Arbutin [periplasm] -> Arbutin 6-phosphate [cytosol] + Pyruvate [cytosol]. Arbutin transport via PEP:Pyr PTS (periplasm), encoded by WP_087678607.1 and WP_087678649.1 and WP_087679062.1.
- ATP [cytosol] + H2O [cytosol] + L-Arginine [periplasm] -> ADP [cytosol] + L-Arginine [cytosol] + H+ [cytosol] + Phosphate [cytosol]. L-arginine transport via ABC system (periplasm) (EC 3.6.3.21), encoded by WP_087678694.1 and WP_087678695.1.
- Ornithine [cytosol] + L-Arginine [periplasm] <-> L-Arginine [cytosol] + Ornithine [periplasm]. Arginine/ornithine antiporter (periplasm), encoded by WP_087678760.1.
- L-Aspartate [periplasm] + H+ [periplasm] -> L-Aspartate [cytosol] + H+ [cytosol]. L-aspartate transport in via proton symport (periplasm), encoded by WP_087678229.1.
- H+ [periplasm] + Butanol [periplasm] <-> H+ [cytosol] + Butanol [cytosol]. Butanol transport via proton symport (periplasm), no gene assigned.
- Phosphoenolpyruvate [cytosol] + Cellobiose [extracellular space] -> Pyruvate [cytosol] + 6pgg c [cytosol]. Cellobiose transport via PEPPyr PTS, encoded by (WP_087678606.1 and WP_087678635.1 and WP_087678649.1) or (WP_087678606.1 and WP_087678635.1 and WP_087678645.1 and WP_087678649.1 and WP_087678995.1) or (WP_087678608.1 and WP_087678635.1 and WP_087678649.1 and WP_087678950.1 and WP_087678951.1).
- CO2 [periplasm] <-> CO2 [cytosol]. CO2 transporter via diffusion (periplasm), spontaneous (no gene).
- ATP [cytosol] + H2O [cytosol] + L-Cysteine [periplasm] -> ADP [cytosol] + L-Cysteine [cytosol] + H+ [cytosol] + Phosphate [cytosol]. L-cysteine uptake via ABC system (periplasm) (EC 3.6.3.21), encoded by WP_087678693.1 and WP_087678694.1 and WP_087678695.1.
- Cytidine [periplasm] + H+ [periplasm] <-> Cytidine [cytosol] + H+ [cytosol]. Cytidine transport in via proton symport (periplasm), encoded by WP_087679071.1.
- Deoxyadenosine [periplasm] + H+ [periplasm] -> Deoxyadenosine [cytosol] + H+ [cytosol]. Deoxyadenosine transport in via proton symport (periplasm), encoded by WP_087679071.1.
- H+ [periplasm] + D Arabinose [cytosol] -> H+ [cytosol] + D Arabinose [periplasm]. D-arabinose transport via proton antiport (periplasm), encoded by WP_087678631.1.
- Deoxycytidine [periplasm] + H+ [periplasm] -> Deoxycytidine [cytosol] + H+ [cytosol]. Deoxycytidine transport in via proton symport (periplasm), encoded by WP_087679071.1.
- Deoxyuridine [periplasm] + H+ [periplasm] -> Deoxyuridine [cytosol] + H+ [cytosol]. Deoxyuridine transport in via proton symport (periplasm), encoded by WP_087679071.1.
- Ethanol [periplasm] <-> Ethanol [cytosol]. Ethanol reversible transport via diffusion (periplasm), spontaneous (no gene).
- GTP [cytosol] + H2O [cytosol] + Fe2+ [periplasm] -> Fe2+ [cytosol] + GDP [cytosol] + H+ [cytosol] + Phosphate [cytosol]. Iron (II) transport via ABC system (GTP) (periplasm), encoded by WP_087678090.1.
- GTP [cytosol] + H2O [cytosol] + Fe3+ [periplasm] -> Fe3+ [cytosol] + GDP [cytosol] + H+ [cytosol] + Phosphate [cytosol]. Iron (III) transport via ABC system (GTP) (periplasm), encoded by WP_087678090.1.
- Phosphoenolpyruvate [cytosol] + D-Fructose [periplasm] -> D-Fructose 6-phosphate [cytosol] + Pyruvate [cytosol]. Fructose transport via PEP:Pyr PTS (f6p generating) (periplasm), encoded by (WP_087678499.1 and WP_087678500.1 and WP_087678501.1 and WP_087679062.1) or (WP_087678499.1 and WP_087678500.1 and WP_087678501.1 and WP_087678649.1 and WP_087679062.1).
- D-Gluconate [periplasm] + H+ [periplasm] <-> D-Gluconate [cytosol] + H+ [cytosol]. D-gluconate transport via proton symport, reversible (periplasm), encoded by WP_087679473.1.
- Phosphoenolpyruvate [cytosol] + D-Glucose [periplasm] -> D-Glucose 6-phosphate [cytosol] + Pyruvate [cytosol]. D-glucose transport via PEP:Pyr PTS (periplasm), encoded by (WP_087678499.1 and WP_087678500.1 and WP_087678501.1 and WP_087679062.1) or (WP_087678499.1 and WP_087678500.1 and WP_087678501.1 and WP_087678649.1 and WP_087679062.1).
- D-Glucuronate [periplasm] + H+ [periplasm] <-> D-Glucuronate [cytosol] + H+ [cytosol]. D-glucuronate transport via proton symport, reversible (periplasm), encoded by WP_087679292.1.
- L-Glutamate [periplasm] + H+ [periplasm] <-> L-Glutamate [cytosol] + H+ [cytosol]. L-glutamate transport via proton symport, reversible (periplasm), encoded by WP_087678229.1.
- L-Glutamate [periplasm] + Sodium [periplasm] -> L-Glutamate [cytosol] + Sodium [cytosol]. Na+/glutamate symport (periplasm), encoded by WP_087678553.1.
- Glycine [periplasm] + Sodium [periplasm] -> Glycine [cytosol] + Sodium [cytosol]. Glycine transport in via sodium symport (periplasm), encoded by WP_087677955.1.
- Guanine [periplasm] + H+ [periplasm] -> Guanine [cytosol] + H+ [cytosol]. Guanine transport in via proton symport (periplasm), encoded by WP_087678910.1.
- H2O [periplasm] <-> H2O [cytosol]. H2O transport via diffusion (periplasm), spontaneous (no gene).
- H2 [periplasm] <-> H2 [cytosol]. Hydrogen transport diffusion (periplasm), spontaneous (no gene).
- ATP [cytosol] + H2O [cytosol] + L-Histidine [periplasm] -> ADP [cytosol] + H+ [cytosol] + L-Histidine [cytosol] + Phosphate [cytosol]. L-histidine transport via ABC system (periplasm) (EC 3.6.3.21), encoded by WP_087678694.1 and WP_087678695.1.
- H+ [periplasm] + Hypoxanthine [periplasm] -> H+ [cytosol] + Hypoxanthine [cytosol]. Hypoxanthine transport in via proton symport (periplasm), encoded by WP_087678910.1.
- Myo-Inositol [periplasm] + Sodium [periplasm] -> Myo-Inositol [cytosol] + Sodium [cytosol]. Na+/myo-inositol symporter (periplasm), encoded by WP_087678487.1.
- ATP [cytosol] + H2O [cytosol] + Isethionic acid [periplasm] -> ADP [cytosol] + H+ [cytosol] + Isethionic acid [cytosol] + Phosphate [cytosol]. Isethionate transport via ABC system (periplasm), encoded by WP_087678204.1 and WP_087678206.1 and WP_087678207.1.
- L-alanine-L-glutamate [periplasm] + H+ [periplasm] -> L-alanine-L-glutamate [cytosol] + H+ [cytosol]. L-alanyl-L-glutamate transport in via proton symport (periplasm), encoded by WP_087679248.1.
- ATP [cytosol] + H2O [cytosol] + L-Lysine [periplasm] -> ADP [cytosol] + H+ [cytosol] + L-Lysine [cytosol] + Phosphate [cytosol]. L-lysine transport via ABC system (periplasm) (EC 3.6.3.21), encoded by WP_087678694.1 and WP_087678695.1.
- Methanol [periplasm] <-> Methanol [cytosol]. Methanol reversible transport via diffusion (periplasm), spontaneous (no gene).
- H+ [periplasm] + Nitrate [periplasm] -> H+ [cytosol] + Nitrate [cytosol]. Nitrate transport in via proton symport (periplasm), no gene assigned.
- Formate [cytosol] + Oxalate [periplasm] <-> Oxalate [cytosol] + Formate [periplasm]. Oxalate:Formate antiporter (periplasm), no gene assigned.
- ATP [cytosol] + H2O [cytosol] + 1,2-dihexadecanoyl-sn-glycerol 3-phosphate [cytosol] -> ADP [cytosol] + H+ [cytosol] + Phosphate [cytosol] + 1,2-dihexadecanoyl-sn-glycerol 3-phosphate [periplasm]. Phosphatidate transport via ABC system (n-C16:0, periplasm), encoded by WP_087679411.1 or WP_087679412.1.
- ATP [cytosol] + H2O [cytosol] + 1,2-dihexadec-9-enoyl-sn-glycerol 3-phosphate [cytosol] -> ADP [cytosol] + H+ [cytosol] + Phosphate [cytosol] + 1,2-dihexadec-9-enoyl-sn-glycerol 3-phosphate [periplasm]. Phosphatidate transport via ABC system (n-C16:1, periplasm), encoded by WP_087679411.1 or WP_087679412.1.
- ATP [cytosol] + H2O [cytosol] + 1,2-dioctadecanoyl-sn-glycerol 3-phosphate [cytosol] -> ADP [cytosol] + H+ [cytosol] + Phosphate [cytosol] + 1,2-dioctadecanoyl-sn-glycerol 3-phosphate [periplasm]. Phosphatidate transport via ABC system (n-C18:0, periplasm), encoded by WP_087679411.1 or WP_087679412.1.
- ATP [cytosol] + H2O [cytosol] + 1,2-dioctadec-11-enoyl-sn-glycerol 3-phosphate [cytosol] -> ADP [cytosol] + H+ [cytosol] + Phosphate [cytosol] + 1,2-dioctadec-11-enoyl-sn-glycerol 3-phosphate [periplasm]. Phosphatidate transport via ABC system (n-C18:1, periplasm), encoded by WP_087679411.1 or WP_087679412.1.
- ATP [cytosol] + H2O [cytosol] + Phosphatidylethanolamine (didodecanoyl, n-C12:0) [cytosol] -> ADP [cytosol] + H+ [cytosol] + Phosphate [cytosol] + Phosphatidylethanolamine (didodecanoyl, n-C12:0) [periplasm]. Phosphatidylethanolamine transport via ABC system (n-C12:0, periplasm), encoded by WP_087679411.1 or WP_087679412.1.
- ATP [cytosol] + H2O [cytosol] + Phosphatidylethanolamine (ditetradecanoyl, n-C14:0) [cytosol] -> ADP [cytosol] + H+ [cytosol] + Phosphate [cytosol] + Phosphatidylethanolamine (ditetradecanoyl, n-C14:0) [periplasm]. Phosphatidylethanolamine transport via ABC system (n-C14:0, periplasm), encoded by WP_087679411.1 or WP_087679412.1.
- ATP [cytosol] + H2O [cytosol] + Phosphatidylethanolamine (ditetradec-7-enoyl, n-C14:1) [cytosol] -> ADP [cytosol] + H+ [cytosol] + Phosphate [cytosol] + Phosphatidylethanolamine (ditetradec-7-enoyl, n-C14:1) [periplasm]. Phosphatidylethanolamine transport via ABC system (n-C14:1, periplasm), encoded by WP_087679411.1 or WP_087679412.1.
- ATP [cytosol] + H2O [cytosol] + Phosphatidylethanolamine (dihexadecanoyl, n-C16:0) [cytosol] -> ADP [cytosol] + H+ [cytosol] + Phosphate [cytosol] + Phosphatidylethanolamine (dihexadecanoyl, n-C16:0) [periplasm]. Phosphatidylethanolamine transport via ABC system (n-C16:0, periplasm), encoded by WP_087679411.1 or WP_087679412.1.
- ATP [cytosol] + H2O [cytosol] + Phosphatidylethanolamine (dioctadecanoyl, n-C18:0) [cytosol] -> ADP [cytosol] + H+ [cytosol] + Phosphate [cytosol] + Phosphatidylethanolamine (dioctadecanoyl, n-C18:0) [periplasm]. Phosphatidylethanolamine transport via ABC system (n-C18:0, periplasm), encoded by WP_087679411.1 or WP_087679412.1.
- ATP [cytosol] + H2O [cytosol] + Phosphatidylethanolamine (dioctadec-11-enoyl, n-C18:1) [cytosol] -> ADP [cytosol] + H+ [cytosol] + Phosphate [cytosol] + Phosphatidylethanolamine (dioctadec-11-enoyl, n-C18:1) [periplasm]. Phosphatidylethanolamine transport via ABC system (n-C18:1, periplasm), encoded by WP_087679411.1 or WP_087679412.1.
- ATP [cytosol] + H2O [cytosol] + Phosphatidylglycerol (ditetradecanoyl, n-C14:0) [cytosol] -> ADP [cytosol] + H+ [cytosol] + Phosphate [cytosol] + Phosphatidylglycerol (ditetradecanoyl, n-C14:0) [periplasm]. Phosphatidylglycerol transport via ABC system (n-C14:0, periplasm), encoded by WP_087679411.1 or WP_087679412.1.
- ATP [cytosol] + H2O [cytosol] + Phosphatidylglycerol (dioctadecanoyl, n-C18:0) [cytosol] -> ADP [cytosol] + H+ [cytosol] + Phosphate [cytosol] + Phosphatidylglycerol (dioctadecanoyl, n-C18:0) [periplasm]. Phosphatidylglycerol transport via ABC system (n-C18:0, periplasm), encoded by WP_087679411.1 or WP_087679412.1.
- ATP [cytosol] + H2O [cytosol] + Phosphatidylglycerol (dioctadec-11-enoyl, n-C18:1) [cytosol] -> ADP [cytosol] + H+ [cytosol] + Phosphate [cytosol] + Phosphatidylglycerol (dioctadec-11-enoyl, n-C18:1) [periplasm]. Phosphatidylglycerol transport via ABC system (n-C18:1, periplasm), encoded by WP_087679411.1 or WP_087679412.1.
- ATP [cytosol] + H2O [cytosol] + Phosphatidylglycerophosphate (didodecanoyl, n-C12:0) [cytosol] -> ADP [cytosol] + H+ [cytosol] + Phosphate [cytosol] + Phosphatidylglycerophosphate (didodecanoyl, n-C12:0) [periplasm]. Phosphatidylglycerophosphate transport via ABC system (n-C12:0, periplasm), encoded by WP_087679411.1 or WP_087679412.1.
- ATP [cytosol] + H2O [cytosol] + Phosphatidylglycerophosphate (ditetradecanoyl, n-C14:0) [cytosol] -> ADP [cytosol] + H+ [cytosol] + Phosphate [cytosol] + Phosphatidylglycerophosphate (ditetradecanoyl, n-C14:0) [periplasm]. Phosphatidylglycerophosphate transport via ABC system (n-C14:0, periplasm), encoded by WP_087679411.1 or WP_087679412.1.
- ATP [cytosol] + H2O [cytosol] + Phosphatidylglycerophosphate (dihexadecanoyl, n-C16:0) [cytosol] -> ADP [cytosol] + H+ [cytosol] + Phosphate [cytosol] + Phosphatidylglycerophosphate (dihexadecanoyl, n-C16:0) [periplasm]. Phosphatidylglycerophosphate transport via ABC system (n-C16:0, periplasm), encoded by WP_087679411.1 or WP_087679412.1.
- ATP [cytosol] + H2O [cytosol] + Phosphatidylglycerophosphate (dihexadec-9-enoyl, n-C16:1) [cytosol] -> ADP [cytosol] + H+ [cytosol] + Phosphate [cytosol] + Phosphatidylglycerophosphate (dihexadec-9-enoyl, n-C16:1) [periplasm]. Phosphatidylglycerophosphate transport via ABC system (n-C16:1, periplasm), encoded by WP_087679411.1 or WP_087679412.1.
- ATP [cytosol] + H2O [cytosol] + Phosphatidylglycerophosphate (dioctadecanoyl, n-C18:0) [cytosol] -> ADP [cytosol] + H+ [cytosol] + Phosphate [cytosol] + Phosphatidylglycerophosphate (dioctadecanoyl, n-C18:0) [periplasm]. Phosphatidylglycerophosphate transport via ABC system (n-C18:0, periplasm), encoded by WP_087679411.1 or WP_087679412.1.
- ATP [cytosol] + H2O [cytosol] + Phosphatidylglycerophosphate (dioctadec-11-enoyl, n-C18:1) [cytosol] -> ADP [cytosol] + H+ [cytosol] + Phosphate [cytosol] + Phosphatidylglycerophosphate (dioctadec-11-enoyl, n-C18:1) [periplasm]. Phosphatidylglycerophosphate transport via ABC system (n-C18:1, periplasm), encoded by WP_087679411.1 or WP_087679412.1.
- ATP [cytosol] + H2O [cytosol] + Protoheme [cytosol] -> ADP [cytosol] + H+ [cytosol] + Phosphate [cytosol] + Protoheme [periplasm]. Protoheme transport via ABC system (periplasm) (EC 3.6.3.41), encoded by WP_087677716.1 and WP_087677719.1 and WP_087677720.1.
- H2O [cytosol] + Diphosphate [cytosol] -> 2 Phosphate [cytosol] + H+ [periplasm]. Inorganic diphosphatase (one proton translocation) (periplasm) (EC 3.6.1.1), encoded by WP_087678031.1.
- Sodium [periplasm] + Propionate (n-C3:0) [periplasm] -> Sodium [cytosol] + Propionate (n-C3:0) [cytosol]. Na+/Propionate symporter (periplasm), no gene assigned.
- ATP [cytosol] + H2O [cytosol] + Putrescine [periplasm] -> ADP [cytosol] + H+ [cytosol] + Phosphate [cytosol] + Putrescine [cytosol]. Putrescine transport via ABC system (periplasm) (EC 3.6.3.31), encoded by WP_087678212.1.
- Phosphoenolpyruvate [cytosol] + Salicin [periplasm] -> Pyruvate [cytosol] + Salicin 6-phosphate [cytosol]. Salicin transport via PEPPyr  periplasm, no gene assigned.
- Sodium [periplasm] + L-Serine [periplasm] -> Sodium [cytosol] + L-Serine [cytosol]. L-serine via sodium symport (periplasm), encoded by WP_087679319.1.
- Phosphoenolpyruvate [cytosol] + Sucrose [periplasm] -> Pyruvate [cytosol] + Sucrose 6-phosphate [cytosol]. Sucrose transport via PEP:Pyr  (periplasm), encoded by WP_087678630.1.
- H+ [periplasm] + Thymidine [periplasm] <-> H+ [cytosol] + Thymidine [cytosol]. Thymidine transport in via proton symport (periplasm), encoded by WP_087679071.1.
- Sodium [periplasm] + L-Threonine [periplasm] -> Sodium [cytosol] + L-Threonine [cytosol]. L-threonine  via sodium symport (periplasm), encoded by WP_087679319.1.
- H+ [periplasm] + Uridine [periplasm] <-> H+ [cytosol] + Uridine [cytosol]. Uridine transport in via proton symport (periplasm), encoded by WP_087679071.1.
- H+ [periplasm] + D-Xylose [periplasm] -> H+ [cytosol] + D-Xylose [cytosol]. D-xylose transport in via proton symport (periplasm), encoded by WP_087679093.1.

Subsystem: Transport, Inner Membrane